EMBL GEMs Desulfamplus magnetovallimortis: Fatty acid synthesis
Organism: Desulfamplus magnetovallimortis
4 reactions and 2 genes.
The model file names no subsystems; reactions are grouped by the subsystem or pathway that their identifiers have in BiGG, VMH, KEGG or MetaCyc, so a group may be only a fragment of its pathway.

1. Fatty acid biosynthesis (n-C20:0)
   3 H+ + Malonyl-[acyl-carrier protein] + 2 NADPH + Octadecanoyl-ACP (n-C18:0ACP) → Acyl carrier protein + CO2 + H2O + 2 NADP+ + Eicosanoyl-ACP (n-C20:0)  (cytosol)

2. B-ketoacyl synthetase (octadecanoate), EC 2.3.1.41
   Acetyl-CoA + 23 H+ + 8 Malonyl-CoA + 16 NADPH → 8 CO2 + 9 CoA + 7 H2O + 16 NADP+ + Octadecanoate (n-C18:0)  (cytosol)
   Genes: WP_080798434.1 and WP_080807540.1

3. B-ketoacyl synthetase (n-C18:1)
   Acetyl-CoA + 22 H+ + 8 Malonyl-CoA + 15 NADPH → 8 CO2 + 9 CoA + 7 H2O + 15 NADP+ + Octadecenoate (n-C18:1)  (cytosol)
   Genes: WP_080798434.1 and WP_080807540.1

4. B-ketoacyl synthetase (n-C16:1)
   Acetyl-CoA + 19 H+ + 7 Malonyl-CoA + 13 NADPH → 7 CO2 + 8 CoA + 6 H2O + Hexadecenoate (n-C16:1) + 13 NADP+  (cytosol)
   Genes: WP_080798434.1 and WP_080807540.1